Carbamoyl phosphate degradation in Granulicatella elegans ATCC 700633

Class: Metabolic intermediate metabolism. Proteins placed by automatic annotation (unreviewed entries).

Sub-pathway: CO(2) and NH(3) from carbamoyl phosphate
Step 1 of 1: carbamate kinase (EC 2.7.2.2). Genes: HMPREF0446_01515 (D0BNI0)
  hydrogencarbonate + NH4(+) + ATP = carbamoyl phosphate + ADP + H2O + H(+) [RHEA:10152]
